# Protein biosynthesis > aminoacyl-tRNA synthetase activities

Organism: Citrus clementina
Source: MapMan bin assignment (PLAZA 5.0)

Protein biosynthesis > aminoacyl-tRNA synthetase activities > alanine-tRNA ligase (2):
LOC18035600 LOC18044803

Protein biosynthesis > aminoacyl-tRNA synthetase activities > histidine-tRNA ligase (1):
- LOC18045951 (histidine--tRNA ligase, cytoplasmic)

Protein biosynthesis > aminoacyl-tRNA synthetase activities > isoleucine-tRNA ligase (2):
LOC18032676, LOC18046147

Protein biosynthesis > aminoacyl-tRNA synthetase activities > leucine-tRNA ligase (2):
LOC18050482, LOC18042854

Protein biosynthesis > aminoacyl-tRNA synthetase activities > lysine-tRNA ligase (2):
LOC18050438, LOC18055994

Protein biosynthesis > aminoacyl-tRNA synthetase activities > methionine-tRNA ligase (4):
LOC18032259, LOC18043924, LOC18044486, LOC18046399

Protein biosynthesis > aminoacyl-tRNA synthetase activities > phenylalanine-tRNA ligase (1):
LOC18039456

Protein biosynthesis > aminoacyl-tRNA synthetase activities > phenylalanine-tRNA ligase heterodimer (2):
- LOC18034039 (phenylalanine--tRNA ligase alpha subunit, cytoplasmic)
- LOC18052209 (phenylalanine--tRNA ligase beta subunit, cytoplasmic)

Protein biosynthesis > aminoacyl-tRNA synthetase activities > proline-tRNA ligase (3):
- LOC18043955 (proline--tRNA ligase, cytoplasmic)
- LOC18032686 (proline--tRNA ligase, chloroplastic/mitochondrial)
- LOC18049810 (proline--tRNA ligase, cytoplasmic)

Protein biosynthesis > aminoacyl-tRNA synthetase activities > serine-tRNA ligase (2):
LOC18042189, LOC18042824

Protein biosynthesis > aminoacyl-tRNA synthetase activities > threonine-tRNA ligase (2):
LOC18044418, LOC18051376

Protein biosynthesis > aminoacyl-tRNA synthetase activities > arginine-tRNA ligase (1):
LOC18056164

Protein biosynthesis > aminoacyl-tRNA synthetase activities > tryptophan-tRNA ligase (2):
LOC18055057 LOC18055056

Protein biosynthesis > aminoacyl-tRNA synthetase activities > tyrosine-tRNA ligase (2):
LOC18051550 LOC18032935

Protein biosynthesis > aminoacyl-tRNA synthetase activities > valine-tRNA ligase (2):
LOC18031451, LOC18038565

Protein biosynthesis > aminoacyl-tRNA synthetase activities > asparagine-tRNA ligase (5):
- Ciclev10003532m.g
- Ciclev10030394m.g
- LOC18045650 (asparagine--tRNA ligase, cytoplasmic 2)
- LOC18047306 (asparagine--tRNA ligase, chloroplastic/mitochondrial)
- LOC18055661 (asparagine--tRNA ligase, cytoplasmic 1)

Protein biosynthesis > aminoacyl-tRNA synthetase activities > aspartate-tRNA ligase (2):
LOC18031776, LOC18035013

Protein biosynthesis > aminoacyl-tRNA synthetase activities > cysteine-tRNA ligase (4):
- LOC18038658 (cysteine--tRNA ligase 2, cytoplasmic)
- LOC18050822 (cysteine--tRNA ligase 2, cytoplasmic)
- Ciclev10013832m.g
- LOC18054467 (cysteine--tRNA ligase, chloroplastic/mitochondrial)

Protein biosynthesis > aminoacyl-tRNA synthetase activities > glutamine-tRNA ligase (1):
LOC18050828

Protein biosynthesis > aminoacyl-tRNA synthetase activities > glutamate-tRNA ligase (2):
LOC18034737 LOC18042617

Protein biosynthesis > aminoacyl-tRNA synthetase activities > glutamyl-tRNA-dependent amidotransferase complex (3):
- LOC18032469 (glutamyl-tRNA(Gln) amidotransferase subunit B, chloroplastic/mitochondrial)
- LOC18052428 (glutamyl-tRNA(Gln) amidotransferase subunit A, chloroplastic/mitochondrial)
- LOC18055038 (glutamyl-tRNA(Gln) amidotransferase subunit C, chloroplastic/mitochondrial)

Protein biosynthesis > aminoacyl-tRNA synthetase activities > glycine-tRNA ligase (2):
Ciclev10004524m.g, Ciclev10005363m.g

Identifier: 17.2
Parent bin: Protein biosynthesis
Child terms with annotated genes: Protein biosynthesis > aminoacyl-tRNA synthetase activities > alanine-tRNA ligase (2); Protein biosynthesis > aminoacyl-tRNA synthetase activities > histidine-tRNA ligase (1); Protein biosynthesis > aminoacyl-tRNA synthetase activities > isoleucine-tRNA ligase (2); Protein biosynthesis > aminoacyl-tRNA synthetase activities > leucine-tRNA ligase (2); Protein biosynthesis > aminoacyl-tRNA synthetase activities > lysine-tRNA ligase (2); Protein biosynthesis > aminoacyl-tRNA synthetase activities > methionine-tRNA ligase (4); Protein biosynthesis > aminoacyl-tRNA synthetase activities > phenylalanine-tRNA ligase (1); Protein biosynthesis > aminoacyl-tRNA synthetase activities > phenylalanine-tRNA ligase heterodimer (2); Protein biosynthesis > aminoacyl-tRNA synthetase activities > proline-tRNA ligase (3); Protein biosynthesis > aminoacyl-tRNA synthetase activities > serine-tRNA ligase (2); Protein biosynthesis > aminoacyl-tRNA synthetase activities > threonine-tRNA ligase (2); Protein biosynthesis > aminoacyl-tRNA synthetase activities > arginine-tRNA ligase (1); Protein biosynthesis > aminoacyl-tRNA synthetase activities > tryptophan-tRNA ligase (2); Protein biosynthesis > aminoacyl-tRNA synthetase activities > tyrosine-tRNA ligase (2); Protein biosynthesis > aminoacyl-tRNA synthetase activities > valine-tRNA ligase (2); Protein biosynthesis > aminoacyl-tRNA synthetase activities > asparagine-tRNA ligase (5); Protein biosynthesis > aminoacyl-tRNA synthetase activities > aspartate-tRNA ligase (2); Protein biosynthesis > aminoacyl-tRNA synthetase activities > cysteine-tRNA ligase (4); Protein biosynthesis > aminoacyl-tRNA synthetase activities > glutamine-tRNA ligase (1); Protein biosynthesis > aminoacyl-tRNA synthetase activities > glutamate-tRNA ligase (2); Protein biosynthesis > aminoacyl-tRNA synthetase activities > glutamyl-tRNA-dependent amidotransferase complex (3); Protein biosynthesis > aminoacyl-tRNA synthetase activities > glycine-tRNA ligase (2)
